One subsystem of AGORA2 Clostridium stercorarium subsp thermolacticum DSM 2910, a genome-scale metabolic model of Clostridium stercorarium subsp thermolacticum DSM 2910, version 2.01: 7 reactions and 8 genes.

- L-alanine <-> D-alanine in the cytosol. Alanine Racemase (EC 5.1.1.1), encoded by CSTERTH_RS12055.
- 2 D-alanine + ATP -> ADP + D-Alanyl-D-alanine + H+ + phosphate in the cytosol. D-alanine--D-alanine ligase (EC 6.3.2.4), no gene assigned.
- L-aspartate + ATP + L-citrulline -> AMP + N(omega)-(L-Arginino)succinate + H+ + Diphosphate in the cytosol. Argininosuccinate Synthase (EC 6.3.4.5), encoded by CSTERTH_RS07245.
- N(omega)-(L-Arginino)succinate <-> L-arginine + Fumarate in the cytosol. Argininosuccinate Lyase (EC 4.3.2.1), encoded by CSTERTH_RS07250.
- L-aspartate + ATP + L-glutamine + H2O -> AMP + L-asparagine + L-glutamate + H+ + Diphosphate in the cytosol. Asparagine Synthase (Glutamine-Hydrolysing) (EC 6.3.5.4), encoded by CSTERTH_RS08590.
- 2-Oxoglutarate + L-aspartate <-> L-glutamate + Oxaloacetate in the cytosol. Aspartate Transaminase (EC 2.6.1.1), encoded by CSTERTH_RS04425 or CSTERTH_RS08220.
- L-aspartate + ATP + Ammonium -> AMP + L-asparagine + H+ + Diphosphate in the cytosol. asparagine synthetase (EC 6.3.1.1), encoded by CSTERTH_RS08625 or CSTERTH_RS02825.

Genes: CSTERTH_RS12055, CSTERTH_RS07250, CSTERTH_RS07245, CSTERTH_RS08590, CSTERTH_RS08625, CSTERTH_RS02825, CSTERTH_RS04425, CSTERTH_RS08220

Subsystem: Alanine and aspartate metabolism